# Nutrient uptake > metal homeostasis > iron > long-distance iron transport > metal chelator nicotianamine transporter (TCR)

Organism: Setaria viridis
Source: MapMan bin assignment (PLAZA 5.0)

Genes assigned to this bin (3):
- LOC117838711 (uncharacterized LOC117838711)
- LOC117866030 (uncharacterized LOC117866030)
- LOC117866505 (uncharacterized LOC117866505)

Identifier: 25.4.2.5.3
Parent bin: Nutrient uptake > metal homeostasis > iron > long-distance iron transport
